A KEGG organism pathway
Organism: Oceanobacillus zhaokaii (Prokaryotes > Bacteria > Bacilli > Oceanobacillus)
The steps and any description are KEGG's general ones. This genome's genes are matched to them by orthology.

[Reactions]
* Phosphatidate => CDP-diacylglycerol. CTP + Phosphatidate <=> Diphosphate + CDP-diacylglycerol (R01799, EC 2.7.7.41). Catalysed by phosphatidate cytidylyltransferase: CUC15_09325.
* 1,2-Diacyl-sn-glycerol => Phosphatidate. ATP + 1,2-Diacyl-sn-glycerol <=> ADP + Phosphatidate (R02240, EC 2.7.1.107). Catalysed by diacylglycerol kinase (ATP): CUC15_04170.
* sn-Glycero-3-phosphocholine => sn-Glycerol 3-phosphate + Choline. sn-Glycero-3-phosphocholine + H2O <=> Choline + sn-Glycerol 3-phosphate (R01030, EC 3.1.4.46). Catalysed by glycerophosphoryl diester phosphodiesterase: CUC15_08215, CUC15_08220, CUC15_16005.
* sn-Glycerol 3-phosphate <=> Glycerone phosphate. sn-Glycerol 3-phosphate + NAD+ <=> Glycerone phosphate + NADH + H+ (R00842, EC 1.1.1.94). Catalysed by glycerol-3-phosphate dehydrogenase (NAD(P)+): CUC15_10680.
* 1-Acyl-sn-glycerol 3-phosphate => Phosphatidate. Phosphatidate + CoA <=> 1-Acyl-sn-glycerol 3-phosphate + Acyl-CoA (R02241, EC 2.3.1.51). Catalysed by 1-acyl-sn-glycerol-3-phosphate acyltransferase: CUC15_01990.
* sn-Glycerol 1-phosphate => Heptaprenylglyceryl phosphate. sn-Glycerol 1-phosphate + all-trans-Heptaprenyl diphosphate <=> Heptaprenylglyceryl phosphate + Diphosphate (R12699, EC 2.5.1.-). Catalysed by heptaprenylglyceryl phosphate synthase: CUC15_04130.
* Heptaprenylglycerol => Diacetylheptaprenylglycerol. Heptaprenylglycerol + 2 Acetyl-CoA <=> Diacetylheptaprenylglycerol + 2 CoA (R12701, EC 2.3.1.-). Catalysed by heptaprenylglycerol acetyltransferase: CUC15_14110.
* sn-Glycerol 3-phosphate <=> Glycerone phosphate. sn-Glycerol 3-phosphate + NADP+ <=> Glycerone phosphate + NADPH + H+ (R00844, EC 1.1.1.94). Catalysed by glycerol-3-phosphate dehydrogenase (NAD(P)+): CUC15_10680.
* sn-Glycerol 3-phosphate <=> Glycerone phosphate. sn-Glycerol 3-phosphate + FAD <=> Glycerone phosphate + FADH2 (R00848, EC 1.1.5.3). Catalysed by glycerol-3-phosphate dehydrogenase: CUC15_14075.
* sn-Glycerol 3-phosphate => CDP-glycerol. CTP + sn-Glycerol 3-phosphate <=> Diphosphate + CDP-glycerol (R00856, EC 2.7.7.39). Catalysed by glycerol-3-phosphate cytidylyltransferase: tagD (CUC15_17245).
* sn-Glycerol 3-phosphate => 1-Acyl-sn-glycerol 3-phosphate. Acyl phosphate + sn-Glycerol 3-phosphate <=> 1-Acyl-sn-glycerol 3-phosphate + Orthophosphate (R12241, EC 2.3.1.275). Catalysed by acyl phosphate:glycerol-3-phosphate acyltransferase: CUC15_02835, CUC15_09810.
* sn-Glycero-3-phosphoethanolamine => Ethanolamine + sn-Glycerol 3-phosphate. sn-Glycero-3-phosphoethanolamine + H2O <=> Ethanolamine + sn-Glycerol 3-phosphate (R01470, EC 3.1.4.46). Catalysed by glycerophosphoryl diester phosphodiesterase: CUC15_08215, CUC15_08220, CUC15_16005.
* CDP-diacylglycerol => Phosphatidylglycerophosphate. CDP-diacylglycerol + sn-Glycerol 3-phosphate <=> CMP + Phosphatidylglycerophosphate (R01801, EC 2.7.8.5). Catalysed by CDP-diacylglycerol---glycerol-3-phosphate 3-phosphatidyltransferase: pgsA (CUC15_09495).
* Phosphatidylglycerophosphate => Phosphatidylglycerol. Phosphatidylglycerophosphate + H2O <=> Phosphatidylglycerol + Orthophosphate (R02029, EC 3.1.3.27). Catalysed by phosphatidylglycerophosphatase: CUC15_11595.
* Phosphatidylglycerol => Cardiolipin. 2 Phosphatidylglycerol <=> Cardiolipin + Glycerol (R07390, EC 2.7.8.-). Catalysed by cardiolipin synthase A/B: cls (CUC15_17905).

This pathway is Glycerophospholipid metabolism - Oceanobacillus zhaokaii.
KEGG pathway ocn00564
Class: Metabolism > Lipid metabolism
